Steroid biosynthesis in Rhodinocichla rosea

Class: Lipid metabolism. Proteins placed by automatic annotation (unreviewed entries).

Other members. Genes: Cyp17a1 (RHOROS_R08000, A0A7K8RT84)
